Ubiquinone biosynthesis in Thalassotalea euphylliae

Class: Cofactor biosynthesis. Proteins placed by automatic annotation (unreviewed entries).

Member: chorismate lyase (EC 4.1.3.40). Genes: ubiC (DXX94_10770, A0A3E0U7C8)
  chorismate = 4-hydroxybenzoate + pyruvate [RHEA:16505]
Member: 4-hydroxybenzoate polyprenyltransferase (EC 2.5.1.39). Genes: ubiA (DXX94_10765, A0A3E0U4N6)
  all-trans-octaprenyl diphosphate + 4-hydroxybenzoate = 4-hydroxy-3-(all-trans-octaprenyl)benzoate + diphosphate [RHEA:27782]
Member: 2-methoxy-6-polyprenyl-1,4-benzoquinol methylase (EC 2.1.1.201); demethylmenaquinone methyltransferase (EC 2.1.1.163). Genes: ubiE (DXX94_12010, A0A3E0ULK8)
  a 2-methoxy-6-(all-trans-polyprenyl)benzene-1,4-diol + S-adenosyl-L-methionine = a 5-methoxy-2-methyl-3-(all-trans-polyprenyl)benzene-1,4-diol + S-adenosyl-L-homocysteine + H(+) [RHEA:28286]
  a 2-demethylmenaquinol + S-adenosyl-L-methionine = a menaquinol + S-adenosyl-L-homocysteine + H(+) [RHEA:42640]
Member: 4-hydroxy-3-polyprenylbenzoate decarboxylase (EC 4.1.1.98). Genes: ubiD (DXX94_11875, A0A3E0U596)
  a 4-hydroxy-3-(all-trans-polyprenyl)benzoate + H(+) = a 2-(all-trans-polyprenyl)phenol + CO2 [RHEA:41680]
Member: 3-demethylubiquinol 3-O-methyltransferase (EC 2.1.1.64); 2-polyprenyl-6-hydroxyphenol methylase (EC 2.1.1.222). Genes: ubiG (DXX94_02990, A0A3E0TYR4)
  a 3-demethylubiquinol + S-adenosyl-L-methionine = a ubiquinol + S-adenosyl-L-homocysteine + H(+) [RHEA:44380]
  a 3-(all-trans-polyprenyl)benzene-1,2-diol + S-adenosyl-L-methionine = a 2-methoxy-6-(all-trans-polyprenyl)phenol + S-adenosyl-L-homocysteine + H(+) [RHEA:31411]
Other members. Genes: DXX94_04520 (A0A3E0U015), ubiB (DXX94_12000, A0A3E0U372), ubiK (DXX94_11065, A0A3E0U3A6), ubiJ (DXX94_12005, A0A3E0U3M3), DXX94_16660 (A0A3E0U5J1), DXX94_16655 (A0A3E0U7W4)
